# Nalcn
Organism: Rattus norvegicus (translated from human by orthology)
Identifier: Q6Q760
Protein name: Sodium leak channel NALCN

Regulation collected from pathway and interaction resources:
- Phosphorylation at Ser1653 by Prkcd [PhosphoSite]